Pathway: Monobactam biosynthesis - Stieleria maiorica
KEGG pathway smam00261
Organism: Stieleria maiorica (Prokaryotes > Bacteria > Planctomycetota > Stieleria)
The steps and any description are KEGG's general ones. This genome's genes are matched to them by orthology.
Class: Metabolism > Biosynthesis of other secondary metabolites

## Reactions
* L-Aspartate => 4-Phospho-L-aspartate. ATP + L-Aspartate <=> ADP + 4-Phospho-L-aspartate (R00480, EC 2.7.2.4). Catalysed by aspartate kinase: ask (Mal15_20750).
* Sulfate => Adenylyl sulfate. ATP + Sulfate <=> Diphosphate + Adenylyl sulfate (R00529, EC 2.7.7.4). Catalysed by bifunctional enzyme CysN/CysC: cysNC (Mal15_26250); sulfate adenylyltransferase subunit 2: cysD (Mal15_26260).
* Pyruvate + L-Aspartate 4-semialdehyde => (2S,4S)-4-Hydroxy-2,3,4,5-tetrahydrodipicolinate. L-Aspartate 4-semialdehyde + Pyruvate <=> (2S,4S)-4-Hydroxy-2,3,4,5-tetrahydrodipicolinate + H2O (R10147, EC 4.3.3.7). Catalysed by 4-hydroxy-tetrahydrodipicolinate synthase: dapA_2 (Mal15_32570), yagE (Mal15_53830), dapA_1 (Mal15_10840).
* (2S,4S)-4-Hydroxy-2,3,4,5-tetrahydrodipicolinate => 2,3,4,5-Tetrahydrodipicolinate. 2,3,4,5-Tetrahydrodipicolinate + NAD+ + H2O <=> (2S,4S)-4-Hydroxy-2,3,4,5-tetrahydrodipicolinate + NADH + H+ (R04198, EC 1.17.1.8). Catalysed by 4-hydroxy-tetrahydrodipicolinate reductase: dapB (Mal15_07060).
* (2S,4S)-4-Hydroxy-2,3,4,5-tetrahydrodipicolinate => 2,3,4,5-Tetrahydrodipicolinate. 2,3,4,5-Tetrahydrodipicolinate + NADP+ + H2O <=> (2S,4S)-4-Hydroxy-2,3,4,5-tetrahydrodipicolinate + NADPH + H+ (R04199, EC 1.17.1.8). Catalysed by 4-hydroxy-tetrahydrodipicolinate reductase: dapB.

## Other genes on the map
* asd (Mal15_61860): Aspartate-semialdehyde dehydrogenase [K00133; EC 1.2.1.11]
